Phospholipid metabolism in Trichormus variabilis SAG 1403-4b

Class: Lipid metabolism. Proteins placed by automatic annotation (unreviewed entries).

Member: acyl phosphate:glycerol-3-phosphate acyltransferase (EC 2.3.1.275). Genes: plsY (DSM107003_13370, A0A433UWP5)
  an acyl phosphate + sn-glycerol 3-phosphate = a 1-acyl-sn-glycero-3-phosphate + phosphate [RHEA:34075]
Member: phosphate acyltransferase (EC 2.3.1.274). Genes: plsX (DSM107003_50310, A0A3S1BZ83)
  a fatty acyl-[ACP] + phosphate = an acyl phosphate + holo-[ACP] [RHEA:42292]
